Pathway: Carotenoid biosynthesis - Euhalothece natronophila
KEGG pathway enn00906
Organism: Euhalothece natronophila (Prokaryotes > Bacteria > Cyanobacteriota > Euhalothece)
Genes are placed on KEGG's reference pathway by orthology. The organism may not use every step.
Only part of this genome's gene assignments is listed here.
Class: Metabolism > Metabolism of terpenoids and polyketides

[Lycopene biosynthesis, geranylgeranyl-PP => lycopene (module M00097, complete in this genome)]
1) Geranylgeranyl diphosphate => Prephytoene diphosphate. 2 Geranylgeranyl diphosphate <=> Diphosphate + Prephytoene diphosphate (R02065, EC 2.5.1.32). Catalysed by 15-cis-phytoene synthase: FRE64_16095.
2) Prephytoene diphosphate => 15-cis-Phytoene. Prephytoene diphosphate <=> Diphosphate + 15-cis-Phytoene (R04218, EC 2.5.1.32). Catalysed by 15-cis-phytoene synthase: FRE64_16095.
3) 15-cis-Phytoene => 15,9'-dicis-Phytofluene. 15-cis-Phytoene + Plastoquinone <=> 15,9'-dicis-Phytofluene + Plastoquinol (R09653, EC 1.3.5.5). Catalysed by 15-cis-phytoene desaturase: pds (FRE64_16100).
4) 15,9'-dicis-Phytofluene => 9,15,9'-tricis-zeta-Carotene. 15,9'-dicis-Phytofluene + Plastoquinone <=> 9,15,9'-tricis-zeta-Carotene + Plastoquinol (R09654, EC 1.3.5.5). Catalysed by 15-cis-phytoene desaturase: pds.
5) 9,15,9'-tricis-zeta-Carotene <=> 9,9'-dicis-zeta-Carotene (R09655, EC 5.2.1.12). Catalysed by zeta-carotene isomerase: FRE64_14845.
6) 9,9'-dicis-zeta-Carotene => 7,9,9'-tricis-Neurosporene. 9,9'-dicis-zeta-Carotene + Quinone <=> 7,9,9'-tricis-Neurosporene + Hydroquinone (R09656, EC 1.3.5.6). Catalysed by zeta-carotene desaturase: zds (FRE64_00510).
7) 7,9,9'-tricis-Neurosporene => 7,9,7',9'-tetracis-Lycopene. 7,9,9'-tricis-Neurosporene + Quinone <=> 7,9,7',9'-tetracis-Lycopene + Hydroquinone (R09658, EC 1.3.5.6). Catalysed by zeta-carotene desaturase: zds.
8) 7,9,7',9'-tetracis-Lycopene <=> Lycopene (R07512, EC 5.2.1.13). Catalysed by prolycopene isomerase: crtH (FRE64_07135).
9) From the product of step 2: 15-cis-Phytoene => all-trans-Phytofluene. Reaction R09692.
10) all-trans-Phytofluene => all-trans-zeta-Carotene. all-trans-Phytofluene + Acceptor <=> all-trans-zeta-Carotene + Reduced acceptor (R04787, EC 1.3.5.5). Catalysed by 15-cis-phytoene desaturase: pds.
11) all-trans-zeta-Carotene => all-trans-Neurosporene. all-trans-zeta-Carotene + Reduced acceptor + Oxygen <=> all-trans-Neurosporene + 2 H2O + Acceptor (R04798, EC 1.3.5.6). Catalysed by zeta-carotene desaturase: zds.
12) all-trans-Neurosporene => Lycopene. all-trans-Neurosporene + Reduced acceptor + Oxygen <=> Lycopene + Acceptor + 2 H2O (R04800, EC 1.3.5.6). Catalysed by zeta-carotene desaturase: zds.

[Zeaxanthin biosynthesis, lycopene => beta-carotene => zeaxanthin (module M01045, complete in this genome)]
1) Lycopene <=> gamma-Carotene (R05341, EC 5.5.1.19). Catalysed by lycopene cyclase CruA: FRE64_14935; lycopene cyclase CruP: FRE64_01525.
2) gamma-Carotene <=> beta-Carotene (R03824, EC 5.5.1.19). Catalysed by lycopene cyclase CruA: FRE64_14935; lycopene cyclase CruP: FRE64_01525.
3) beta-Carotene => beta-Cryptoxanthin. beta-Carotene + 2 Reduced ferredoxin + H+ + Oxygen <=> beta-Cryptoxanthin + 2 Oxidized ferredoxin + H2O (R07558, EC 1.14.13.-). Catalysed by beta-carotene hydroxylase: FRE64_13170.
4) beta-Cryptoxanthin => Zeaxanthin. beta-Cryptoxanthin + 2 Reduced ferredoxin + H+ + Oxygen <=> Zeaxanthin + 2 Oxidized ferredoxin + H2O (R07559, EC 1.14.13.-). Catalysed by beta-carotene hydroxylase: FRE64_13170.

[Further reactions]
Prephytoene diphosphate => 15-cis-Phytoene. Prephytoene diphosphate <=> all-trans-Phytoene + Diphosphate (R07270, EC 2.5.1.32). Catalysed by 15-cis-phytoene synthase: FRE64_16095.
15-cis-Phytoene => all-trans-Phytofluene. all-trans-Phytoene + Acceptor <=> all-trans-Phytofluene + Reduced acceptor (R04786, EC 1.3.5.5). Catalysed by 15-cis-phytoene desaturase: pds.
gamma-Carotene => Chlorobactene. gamma-Carotene + 2 Acceptor <=> Chlorobactene + 2 Reduced acceptor (R07541, EC 1.3.99.39). Catalysed by carotenoid phi-ring synthase / carotenoid chi-ring synthase: FRE64_05840.
(2'S)-Deoxymyxol 2'-alpha-L-fucoside <=> (3R,2'S)-Myxol 2'-alpha-L-fucoside (R07556, EC 1.14.13.-). Catalysed by beta-carotene hydroxylase: FRE64_13170.
(2'S)-Deoxymyxol 2'-(2,4-di-O-methyl-alpha-L-fucoside) <=> (3R,2'S)-Myxol 2'-(2,4-di-O-methyl-alpha-L-fucoside) (R07554, EC 1.14.13.-). Catalysed by beta-carotene hydroxylase: FRE64_13170.
beta-Carotene => beta-Isorenieratene. beta-Carotene + 2 Acceptor <=> beta-Isorenieratene + 2 Reduced acceptor (R07857, EC 1.3.99.39). Catalysed by carotenoid phi-ring synthase / carotenoid chi-ring synthase: FRE64_05840.
beta-Isorenieratene => Isorenieratene. beta-Isorenieratene + 2 Acceptor <=> Isorenieratene + 2 Reduced acceptor (R07858, EC 1.3.99.39). Catalysed by carotenoid phi-ring synthase / carotenoid chi-ring synthase: FRE64_05840.
Echinenone => 3'-Hydroxyechinenone. Echinenone + 2 Reduced ferredoxin + H+ + Oxygen <=> 3'-Hydroxyechinenone + 2 Oxidized ferredoxin + H2O (R07561, EC 1.14.13.-). Catalysed by beta-carotene hydroxylase: FRE64_13170.

[Modules complete in this genome]
Lycopene biosynthesis, geranylgeranyl-PP => lycopene (M00097)
Zeaxanthin biosynthesis, lycopene => beta-carotene => zeaxanthin (M01045)
